Organism: Tenacibaculum skagerrakense. Proteins placed by automatic annotation (unreviewed entries).

Sub-pathway: L-tryptophan from chorismate
Step 2 of 5: anthranilate phosphoribosyltransferase (EC 2.4.2.18). Genes: trpD (EV195_101780, A0A4R2P1R5)
  N-(5-phospho-beta-D-ribosyl)anthranilate + diphosphate = 5-phospho-alpha-D-ribose 1-diphosphate + anthranilate [RHEA:11768]
Step 3 of 5: phosphoribosylanthranilate isomerase (EC 5.3.1.24). Genes: trpF (EV195_101783, A0A4R2P1M9)
  N-(5-phospho-beta-D-ribosyl)anthranilate = 1-(2-carboxyphenylamino)-1-deoxy-D-ribulose 5-phosphate [RHEA:21540]
Step 4 of 5: indole-3-glycerol-phosphate synthase (EC 4.1.1.48). Genes: EV195_101782 (A0A4R2P1Y4)
  1-(2-carboxyphenylamino)-1-deoxy-D-ribulose 5-phosphate + H(+) = (1S,2R)-1-C-(indol-3-yl)glycerol 3-phosphate + CO2 + H2O [RHEA:23476]
Step 5 of 5: tryptophan synthase (EC 4.2.1.20). Genes: trpB (EV195_101784, A0A4R2P3K8), trpA (EV195_101785, A0A4R2P4D0)
  (1S,2R)-1-C-(indol-3-yl)glycerol 3-phosphate + L-serine = D-glyceraldehyde 3-phosphate + L-tryptophan + H2O [RHEA:10532]

Pathway: L-tryptophan biosynthesis (amino-acid biosynthesis) in Tenacibaculum skagerrakense.
